Glycolysis in Entomobacter blattae G55GP

Genome GCF_014672835.1 (Alphaproteobacteria); 10 of 18 orthologous groups present.

- Glk, Glucokinase (COG0837; EC 2.7.1.2): JGUZn3_RS04435 (WP_238996898.1, 350 aa)
- Pgi, Glucose-6-phosphate isomerase (COG0166; EC 5.3.1.9): JGUZn3_RS01115 (WP_203413955.1, 948 aa)
- RbsK, 6-phosphofructokinase, ribokinase family (COG0524; EC 2.7.1.11): JGUZn3_RS02935 (WP_238996877.1, 331 aa), JGUZn3_RS03670 (WP_203414366.1, 311 aa), JGUZn3_RS10880 (WP_203413529.1, 294 aa)
- FbaB, Fructose bisphosphate aldolase, class IA (COG1830; EC 4.1.2.13): JGUZn3_RS09125 (WP_203413226.1, 304 aa)
- TpiA, Triosephosphate isomerase (COG0149; EC 5.3.1.1): JGUZn3_RS07545 (WP_203412953.1, 251 aa)
- GapA, Glyceraldehyde-3-phosphate dehydrogenase (COG0057; EC 1.2.1.12): JGUZn3_RS03315 (WP_203414309.1, 341 aa)
- Pgk, 3-phosphoglycerate kinase (COG0126; EC 2.7.2.3): JGUZn3_RS03310 (WP_203414308.1, 401 aa)
- GpmA, Phosphoglycerate mutase, BPG-dependent (COG0588; EC 5.4.2.11): JGUZn3_RS00560 (WP_203413866.1, 204 aa)
- Eno, Enolase (COG0148; EC 4.2.1.11): JGUZn3_RS07525 (WP_203412949.1, 427 aa)
- PykF, Pyruvate kinase (COG0469; EC 2.7.1.40): JGUZn3_RS02040 (WP_203414103.1, 479 aa)
Not found in this genome: Hxk (COG5026), OxdD (COG2140), PfkA (COG0205), Pfk2 (COG4809), Fba (COG0191), Fba1 (COG3588), GpmI (COG0696), ApgM (COG3635)
